Gut microbiome atlas model msp_0270: Peptidoglycan biosynthesis
Organism: unclassified Clostridiales 5 (metagenomic species pangenome msp_0270)
9 reactions.
The model file names no subsystems; reactions are grouped by the subsystem or pathway that their identifiers have in BiGG, VMH, KEGG or MetaCyc, so a group may be only a fragment of its pathway.

1. UDP-N-acetylmuramoyl-L-alanyl-D-glutamyl-L-lysine:alanyl-D-alanine (rxn03140), EC 6.3.2.10
   ATP + Ala-Ala + UDP-N-acetylmuramoyl-L-alanyl-D-glutamyl-L-lysine => ADP + Phosphate + H+ + UDP-N-acetylmuramoyl-L-alanyl-D-glutamyl-L-lysyl-D-alanyl-D-alanine  (cytosol)

2. UDP-N-acetylmuramoyl-L-alanyl-D-glutamyl-L-lysine:alanyl-D-alanine (rxn03141), EC 6.3.2.10
   ATP + Ala-Ala + UDP-N-acetylmuramoyl-L-alanyl-gamma-D-glutamyl-L-lysine => ADP + Phosphate + H+ + UDPMurAc(oyl-L-Ala-D-gamma-Glu-L-Lys-D-Ala-D-Ala)  (cytosol)

3. UDPMurAc(oyl-L-Ala-D-gamma-Glu-L-Lys-D-Ala-D-Ala):undecaprenyl- (rxn03903), EC 2.7.8.13
   Undecaprenylphosphate + UDPMurAc(oyl-L-Ala-D-gamma-Glu-L-Lys-D-Ala-D-Ala) <=> UMP + MurAc(oyl-L-Ala-D-gamma-Glu-L-Lys-D-Ala-D-Ala)-diphospho- undecaprenol  (cytosol)

4. UDPMurAc(oyl-L-Ala-D-gamma-Glu-L-Lys-D-Ala-D-Ala):undecaprenyl- (rxn03904), EC 2.7.8.13
   Undecaprenylphosphate + UDP-N-acetylmuramoyl-L-alanyl-D-glutamyl-6-carboxy-L-lysyl-D-alanyl- D-alanine <=> UMP + Undecaprenyl-diphospho-N-acetylmuramoyl-L-alanyl-D-glutamyl-meso-2-6-diaminopimeloyl-D-alanyl-D-alanine  (cytosol)

5. UDP-N-acetylglucosamine-N-acetylmuramyl-(pentapeptide)pyrophosphoryl-undecaprenol N-acetylglucosamine transferase (rxn03408), EC 2.4.1.227
   UDP-N-acetylglucosamine + Undecaprenyl-diphospho-N-acetylmuramoyl-L-alanyl-D-glutamyl-meso-2-6-diaminopimeloyl-D-alanyl-D-alanine <=> UDP + Undecaprenyl-diphospho-N-acetylmuramoyl--N-acetylglucosamine-L-ala-D-glu-meso-2-6-diaminopimeloyl-D-ala-D-ala  (cytosol)

6. UDP-N-acetylglucosamine-N-acetylmuramyl-(pentapeptide)pyrophosphoryl-undecaprenol N-acetylglucosamine transferase (rxn03933), EC 2.4.1.227
   UDP-N-acetylglucosamine + MurAc(oyl-L-Ala-D-gamma-Glu-L-Lys-D-Ala-D-Ala)-diphospho- undecaprenol <=> UDP + Undecaprenyl-diphospho-N-acetylmuramoyl-(N-acetylglucosamine)-L-alanyl-gamma-D-glutamyl-L-lysyl-D-alanyl-D-alanine  (cytosol)

7. Undecaprenyl-diphospho-N-acetylmuramoyl-(N-acetylglucosamine)- (rxn03407), EC 6.3.1.2
   ATP + NH3 + Undecaprenyl-diphospho-N-acetylmuramoyl-(N-acetylglucosamine)-L-alanyl-gamma-D-glutamyl-L-lysyl-D-alanyl-D-alanine => ADP + Phosphate + H+ + Undecaprenyl-diphospho-N-acetylmuramoyl-(N-acetylglucosamine)-L-alanyl-D-isoglutaminyl-L-lysyl-D-alanyl-D-alanine  (cytosol)

8. glycyl-tRNA:undecaprenyl-diphospho-N-acetylmuramoyl-(N-acetylglucosamine)-L-alanyl-D-isoglutaminyl-L-lysyl-D-alanyl-D-alanine N6-glycyltransferase (rxn14297), EC 2.3.2.-
   Undecaprenyl-diphospho-N-acetylmuramoyl-(N-acetylglucosamine)-L-alanyl-D-isoglutaminyl-L-lysyl-D-alanyl-D-alanine + Glycyl-tRNA(Gly) <=> tRNA(Gly) + Und-PP-MurNAc-(GlcNAc)-L-Ala-D-isoglutaminyl-L-Lys-(Gly)-D-Ala-D-Ala  (cytosol)

9. Undecaprenyl-diphosphate phosphohydrolase (rxn03901), EC 3.6.1.27
   H2O + Bactoprenyl diphosphate => Phosphate + H+ + Undecaprenylphosphate  (cytosol)